Organism: Homo sapiens
Evidence: text mining, prediction, high-throughput screens or automatic expansion of pathway diagrams; not curated as such by hand

Text-mined or predicted regulation:
1. PRKACB (cAMP-dependent protein kinase catalytic subunit beta) acts on [this gene product] [NetworKIN; PMID 17570479]
2. RPS6KA3 (Ribosomal protein S6 kinase alpha-3) acts on [this gene product] [NetworKIN; PMID 17570479]
3. SRC (Proto-oncogene tyrosine-protein kinase Src) acts on [this gene product] [RLIMS-P; PMID 18550549]
4. GATA4 (Transcription factor GATA-4) induces transcription of [this gene product] [GEREDB; PMID 9065755]
5. HIF1A (Hypoxia-inducible factor 1-alpha) induces transcription of [this gene product] [ExTRI; PMID 18303027]
6. MEF2C (Myocyte-specific enhancer factor 2C) induces transcription of [this gene product] [ExTRI; PMID 9738004]
7. MEF2D (Myocyte-specific enhancer factor 2D) induces transcription of [this gene product] [ExTRI; PMID 9738004]
8. Transcription factors without a cited paper, each regulates transcription of [this gene product]: CEBPB, CTCF, EP300, JUN, JUND, MAX, MXI1, SMARCC1, SMC3, USF1, USF2 [ENCODE-distal]; EGR1, STAT1 [PAZAR, DoRothEA confidence D]; ZBTB7A [ENCODE-proximal]
9. Phosphorylation at Ser24 by SRC [RLIMS-P; PMID 18550549]
10. Phosphorylation at Ser77 by PRKCB [KEA; PMID 17570479]; RPS6KA3 [KEA; PMID 17570479]

Target: TNNI3
Identifier: P19429
Protein name: Troponin I, cardiac muscle